# Arginine biosynthesis - Lacipirellula parvula
KEGG pathway lpav00220
Organism: Lacipirellula parvula (Prokaryotes > Bacteria > Planctomycetota > Lacipirellula)
The steps and any description are KEGG's general ones. This genome's genes are matched to them by orthology.
Class: Metabolism > Amino acid metabolism

[Ornithine biosynthesis, glutamate => ornithine (module M00028, complete in this genome)]
Step 1: L-Glutamate => N-Acetyl-L-glutamate. Acetyl-CoA + L-Glutamate <=> CoA + N-Acetyl-L-glutamate (R00259, EC 2.3.1.1). Catalysed by glutamate N-acetyltransferase / amino-acid N-acetyltransferase: PLANPX_2079.
Step 2: N-Acetyl-L-glutamate => N-Acetyl-L-glutamate 5-phosphate. ATP + N-Acetyl-L-glutamate <=> ADP + N-Acetyl-L-glutamate 5-phosphate (R02649, EC 2.7.2.8). Catalysed by acetylglutamate kinase: PLANPX_1397.
Step 3: N-Acetyl-L-glutamate 5-phosphate => N-Acetyl-L-glutamate 5-semialdehyde. N-Acetyl-L-glutamate 5-semialdehyde + Orthophosphate + NADP+ <=> N-Acetyl-L-glutamate 5-phosphate + NADPH + H+ (R03443, EC 1.2.1.38). Catalysed by N-acetyl-gamma-glutamyl-phosphate reductase: PLANPX_2080.
Step 4: N-Acetyl-L-glutamate 5-semialdehyde => N-Acetylornithine. N-Acetylornithine + 2-Oxoglutarate <=> N-Acetyl-L-glutamate 5-semialdehyde + L-Glutamate (R02283, EC 2.6.1.11). Catalysed by acetylornithine/N-succinyldiaminopimelate aminotransferase: PLANPX_1396.
Step 5: N-Acetylornithine => L-Ornithine. N-Acetylornithine + H2O <=> Acetate + L-Ornithine (R00669, EC 3.5.1.16). Catalysed by acetylornithine deacetylase: PLANPX_5036. Alternatively: N-Acetylornithine + L-Glutamate <=> L-Ornithine + N-Acetyl-L-glutamate (R02282, EC 2.3.1.35). Catalysed by glutamate N-acetyltransferase / amino-acid N-acetyltransferase: PLANPX_2079.

[Ornithine-ammonia cycle (module M00978, complete in this genome)]
Step 1: Ammonia => L-Glutamine. ATP + L-Glutamate + Ammonia <=> ADP + Orthophosphate + L-Glutamine (R00253, EC 6.3.1.2). Catalysed by glutamine synthetase: PLANPX_0328, PLANPX_0329.
Step 2: L-Glutamine => Carbamoyl phosphate. 2 ATP + L-Glutamine + HCO3- + H2O <=> 2 ADP + Orthophosphate + L-Glutamate + Carbamoyl phosphate (R00575, EC 6.3.5.5). Catalysed by carbamoyl-phosphate synthase large subunit: PLANPX_6105; carbamoyl-phosphate synthase small subunit: PLANPX_1338.
Step 3: Carbamoyl phosphate => L-Citrulline. Carbamoyl phosphate + L-Ornithine <=> Orthophosphate + L-Citrulline (R01398, EC 2.1.3.3). Catalysed by ornithine carbamoyltransferase: PLANPX_1395.
Step 4: L-Citrulline => N-(L-Arginino)succinate. ATP + L-Citrulline + L-Aspartate <=> AMP + Diphosphate + N-(L-Arginino)succinate (R01954, EC 6.3.4.5). Catalysed by argininosuccinate synthase: PLANPX_3651.
Step 5: N-(L-Arginino)succinate => L-Arginine. N-(L-Arginino)succinate <=> Fumarate + L-Arginine (R01086, EC 4.3.2.1). Catalysed by argininosuccinate lyase: PLANPX_6128.
Step 6: L-Arginine => CO2 + Ammonia. L-Arginine + 2 H2O <=> L-Ornithine + CO2 + 2 Ammonia (R13308, EC 3.5.3.27). Catalysed by arginine dihydrolase: PLANPX_2342.

[Further reactions]
  N-Acetyl-L-citrulline => L-Citrulline. N-Acetyl-L-citrulline + H2O <=> Acetate + L-Citrulline (R09107, EC 3.5.1.16). Catalysed by acetylornithine deacetylase: PLANPX_5036.
  L-Glutamate <=> Ammonia. L-Glutamate + NAD+ + H2O <=> 2-Oxoglutarate + Ammonia + NADH + H+ (R00243, EC 1.4.1.3). Catalysed by glutamate dehydrogenase (NAD(P)+): PLANPX_0858, PLANPX_3669.
  L-Glutamate <=> Ammonia. L-Glutamate + NADP+ + H2O <=> 2-Oxoglutarate + Ammonia + NADPH + H+ (R00248, EC 1.4.1.3). Catalysed by glutamate dehydrogenase (NAD(P)+): PLANPX_0858, PLANPX_3669.
  L-Arginine <=> L-Citrulline. L-Arginine + H2O <=> L-Citrulline + Ammonia (R00552, EC 3.5.3.6). Catalysed by arginine deiminase: PLANPX_4706.
  L-Glutamine => Ammonia. L-Glutamine + H2O <=> L-Glutamate + Ammonia (R00256, EC 3.5.1.2, 6.3.5.5). Catalysed by glutaminase: PLANPX_4255; carbamoyl-phosphate synthase large subunit: PLANPX_6105; carbamoyl-phosphate synthase small subunit: PLANPX_1338; phosphoribosylformylglycinamidine synthase subunit PurQ / glutaminase: PLANPX_0880.
  2-Oxoglutarate => L-Glutamate. L-Aspartate + 2-Oxoglutarate <=> Oxaloacetate + L-Glutamate (R00355, EC 2.6.1.1). Catalysed by aspartate aminotransferase: PLANPX_5791.

[Compounds on the reference map, across all species]
CO2; Ammonia; L-Glutamate; 2-Oxoglutarate; L-Aspartate; L-Arginine; L-Glutamine; L-Ornithine; Urea; Fumarate; Carbamoyl phosphate; L-Citrulline; N-Acetylornithine; N-Acetyl-L-glutamate; Urea-1-carboxylate; N-Acetyl-L-glutamate 5-semialdehyde; N-(L-Arginino)succinate; N-Acetyl-L-glutamate 5-phosphate; N-Acetyl-L-citrulline; LysW-L-glutamate; LysW-L-glutamyl 5-phosphate; LysW-L-glutamate 5-semialdehyde; LysW-L-ornithine

[Modules complete in this genome]
  Ornithine biosynthesis, glutamate => ornithine (M00028)
  Arginine biosynthesis, ornithine => arginine (M00844)
  Ornithine-ammonia cycle (M00978)

[Related pathways]
  Citrate cycle (TCA cycle); Pyrimidine metabolism; Alanine, aspartate and glutamate metabolism; Arginine and proline metabolism; D-Amino acid metabolism; Nitrogen metabolism
